MapMan bin: RNA processing > pre-mRNA splicing > U2-type-intron-specific major spliceosome > U1 small nuclear ribonucleoprotein particle (snRNP) > accessory protein activities > pre-mRNA-processing protein (PRP40C)
Species: Capsicum annuum
Database: MapMan bin assignment (PLAZA 5.0)
Identifier: 16.2.1.1.5.5
Parent bin: RNA processing > pre-mRNA splicing > U2-type-intron-specific major spliceosome > U1 small nuclear ribonucleoprotein particle (snRNP) > accessory protein activities

Genes assigned to this bin (1):
- CAN.G419.29
